# Lipid metabolism > glycerolipid biosynthesis > triacylglycerol > acyl-CoA:diacylglycerol acyltransferase activities > acyl-CoA:diacylglycerol acyltransferase (DGAT2)

Organism: Cardamine hirsuta
Source: MapMan bin assignment (PLAZA 5.0)

Genes assigned to this bin (1):
- CARHR161100

Identifier: 5.2.3.1.2
Parent bin: Lipid metabolism > glycerolipid biosynthesis > triacylglycerol > acyl-CoA:diacylglycerol acyltransferase activities
